# Lysine biosynthesis - Alicyclobacillus fastidiosus
KEGG pathway afas00300
Organism: Alicyclobacillus fastidiosus (Prokaryotes > Bacteria > Bacilli > Alicyclobacillus)
Derived from the reference map by orthology, which does not show that the pathway is active here.
Class: Metabolism > Amino acid metabolism

Lysine biosynthesis, succinyl-DAP pathway, aspartate => lysine (module M00016, partly present)
Step 1: L-Aspartate => 4-Phospho-L-aspartate. ATP + L-Aspartate <=> ADP + 4-Phospho-L-aspartate (R00480, EC 2.7.2.4). Catalysed by aspartate kinase: dapG (NZD89_17445), NZD89_19320.
Step 2: 4-Phospho-L-aspartate => L-Aspartate 4-semialdehyde. L-Aspartate 4-semialdehyde + Orthophosphate + NADP+ <=> 4-Phospho-L-aspartate + NADPH + H+ (R02291, EC 1.2.1.11). Catalysed by aspartate-semialdehyde dehydrogenase: NZD89_17450.
Step 3: L-Aspartate 4-semialdehyde => (2S,4S)-4-Hydroxy-2,3,4,5-tetrahydrodipicolinate. L-Aspartate 4-semialdehyde + Pyruvate <=> (2S,4S)-4-Hydroxy-2,3,4,5-tetrahydrodipicolinate + H2O (R10147, EC 4.3.3.7). Catalysed by 4-hydroxy-tetrahydrodipicolinate synthase: dapA (NZD89_17440).
Step 4: (2S,4S)-4-Hydroxy-2,3,4,5-tetrahydrodipicolinate => 2,3,4,5-Tetrahydrodipicolinate. 2,3,4,5-Tetrahydrodipicolinate + NAD+ + H2O <=> (2S,4S)-4-Hydroxy-2,3,4,5-tetrahydrodipicolinate + NADH + H+ (R04198, EC 1.17.1.8). Catalysed by 4-hydroxy-tetrahydrodipicolinate reductase: dapB (NZD89_14745). Alternatively: 2,3,4,5-Tetrahydrodipicolinate + NADP+ + H2O <=> (2S,4S)-4-Hydroxy-2,3,4,5-tetrahydrodipicolinate + NADPH + H+ (R04199, EC 1.17.1.8). Catalysed by 4-hydroxy-tetrahydrodipicolinate reductase: dapB.
Step 5: 2,3,4,5-Tetrahydrodipicolinate => N-Succinyl-2-L-amino-6-oxoheptanedioate. Succinyl-CoA + 2,3,4,5-Tetrahydrodipicolinate + H2O <=> CoA + N-Succinyl-2-L-amino-6-oxoheptanedioate (R04365, EC 2.3.1.117). Catalysed by 2,3,4,5-tetrahydropyridine-2,6-dicarboxylate N-succinyltransferase: dapD (NZD89_27470).
Step 6: N-Succinyl-2-L-amino-6-oxoheptanedioate <=> N-Succinyl-LL-2,6-diaminoheptanedioate. N-Succinyl-LL-2,6-diaminoheptanedioate + 2-Oxoglutarate <=> N-Succinyl-2-L-amino-6-oxoheptanedioate + L-Glutamate (R04475, EC 2.6.1.17). Catalysed by acetylornithine/N-succinyldiaminopimelate aminotransferase: NZD89_19350.
Step 7: N-Succinyl-LL-2,6-diaminoheptanedioate => LL-2,6-Diaminoheptanedioate. N-Succinyl-LL-2,6-diaminoheptanedioate + H2O <=> Succinate + LL-2,6-Diaminoheptanedioate (R02734, EC 3.5.1.18). Catalysed by succinyl-diaminopimelate desuccinylase: pepV (NZD89_14395).
Step 8: LL-2,6-Diaminoheptanedioate <=> meso-2,6-Diaminoheptanedioate (R02735, EC 5.1.1.7). Catalysed by diaminopimelate epimerase: dapF (NZD89_11845).
Step 9: meso-2,6-Diaminoheptanedioate => L-Lysine. Reaction R00451. No gene is listed for this step.

Lysine biosynthesis, acetyl-DAP pathway, aspartate => lysine (module M00525, partly present)
Step 1: L-Aspartate => 4-Phospho-L-aspartate. Reaction R00480 (dapG, NZD89_19320), as in step 1 of module M00016.
Step 2: 4-Phospho-L-aspartate => L-Aspartate 4-semialdehyde. Reaction R02291 (NZD89_17450), as in step 2 of module M00016.
Step 3: L-Aspartate 4-semialdehyde => (2S,4S)-4-Hydroxy-2,3,4,5-tetrahydrodipicolinate. Reaction R10147 (dapA), as in step 3 of module M00016.
Step 4: (2S,4S)-4-Hydroxy-2,3,4,5-tetrahydrodipicolinate => 2,3,4,5-Tetrahydrodipicolinate. Reaction R04198 (dapB), as in step 4 of module M00016. Alternatively: Reaction R04199 (dapB), as in step 4 of module M00016.
Step 5: 2,3,4,5-Tetrahydrodipicolinate => N-Acetyl-L-2-amino-6-oxopimelate. Reaction R04364. No gene is listed for this step.
Step 6: N-Acetyl-L-2-amino-6-oxopimelate => N6-Acetyl-LL-2,6-diaminoheptanedioate. N6-Acetyl-LL-2,6-diaminoheptanedioate + 2-Oxoglutarate <=> N-Acetyl-L-2-amino-6-oxopimelate + L-Glutamate (R04467, EC 2.6.1.-). Catalysed by aminotransferase: NZD89_27480.
Step 7: N6-Acetyl-LL-2,6-diaminoheptanedioate <=> LL-2,6-Diaminoheptanedioate. N6-Acetyl-LL-2,6-diaminoheptanedioate + H2O <=> Acetate + LL-2,6-Diaminoheptanedioate (R02733, EC 3.5.1.47). Catalysed by N-acetyldiaminopimelate deacetylase: NZD89_27475.
Step 8: LL-2,6-Diaminoheptanedioate <=> meso-2,6-Diaminoheptanedioate. Reaction R02735 (dapF), as in step 8 of module M00016.
Step 9: meso-2,6-Diaminoheptanedioate => L-Lysine. Reaction R00451. No gene is listed for this step.

Further reactions
  2,3,4,5-Tetrahydrodipicolinate <=> LL-2,6-Diaminoheptanedioate. LL-2,6-Diaminoheptanedioate + 2-Oxoglutarate <=> 2,3,4,5-Tetrahydrodipicolinate + L-Glutamate + H2O (R07613, EC 2.6.1.83). Catalysed by LL-diaminopimelate aminotransferase: NZD89_08720, NZD89_26000.
  meso-2,6-Diaminoheptanedioate => UDP-N-acetylmuramoyl-L-alanyl-gamma-D-glutamyl-meso-2,6-diaminopimelate. ATP + UDP-N-acetylmuramoyl-L-alanyl-D-glutamate + meso-2,6-Diaminoheptanedioate <=> ADP + Orthophosphate + UDP-N-acetylmuramoyl-L-alanyl-gamma-D-glutamyl-meso-2,6-diaminopimelate (R02788, EC 6.3.2.13). Catalysed by UDP-N-acetylmuramoyl-L-alanyl-D-glutamate--2,6-diaminopimelate ligase: NZD89_19180.
  UDP-N-acetylmuramoyl-L-alanyl-gamma-D-glutamyl-meso-2,6-diaminopimelate => UDP-N-acetylmuramoyl-L-alanyl-D-glutamyl-6-carboxy-L-lysyl-D-alanyl-D-alanine. ATP + UDP-N-acetylmuramoyl-L-alanyl-gamma-D-glutamyl-meso-2,6-diaminopimelate + D-Alanyl-D-alanine <=> ADP + Orthophosphate + UDP-N-acetylmuramoyl-L-alanyl-D-glutamyl-6-carboxy-L-lysyl-D-alanyl-D-alanine (R04617, EC 6.3.2.10). Catalysed by UDP-N-acetylmuramoyl-tripeptide--D-alanyl-D-alanine ligase: NZD89_14845.
  L-Homoserine <=> L-Aspartate 4-semialdehyde. L-Homoserine + NAD+ <=> L-Aspartate 4-semialdehyde + NADH + H+ (R01773, EC 1.1.1.3). Catalysed by homoserine dehydrogenase: NZD89_07760.
  L-Homoserine <=> L-Aspartate 4-semialdehyde. L-Homoserine + NADP+ <=> L-Aspartate 4-semialdehyde + NADPH + H+ (R01775, EC 1.1.1.3). Catalysed by homoserine dehydrogenase: NZD89_07760.
